Heme biosynthesis in Amycolatopsis mediterranei S699

Genome GCF_000220945.1 (Actinomycetota); 13 of 14 orthologous groups present.

- GlnS, Glutamyl-tRNA synthetase (COG0008; EC 6.1.1.17): RAM_RS20785 (WP_013225984.1, 553 aa)
  tRNA(Glu) + L-glutamate + ATP = L-glutamyl-tRNA(Glu) + AMP + diphosphate
- HemA, Glutamyl-tRNA reductase (COG0373; EC 1.2.1.70): RAM_RS02450 (WP_013222415.1, 435 aa)
  (S)-4-amino-5-oxopentanoate + tRNA(Glu) + NADP(+) = L-glutamyl-tRNA(Glu) + NADPH + H(+)
- HemL, Glutamate-1-semialdehyde aminotransferase (COG0001; EC 5.4.3.8): RAM_RS02520 (WP_013222429.1, 433 aa), RAM_RS02850 (WP_013222491.1, 438 aa)
  (S)-4-amino-5-oxopentanoate = 5-aminolevulinate
- HemB, Delta-aminolevulinic acid dehydratase (porphobilinogen synthase) (COG0113; EC 4.2.1.24): RAM_RS02475 (WP_071831526.1, 323 aa)
  2 5-aminolevulinate = porphobilinogen + 2 H2O + H(+)
- HemC, Porphobilinogen deaminase (COG0181; EC 2.5.1.61): RAM_RS02455 (WP_013222416.1, 309 aa)
  4 porphobilinogen + H2O = hydroxymethylbilane + 4 NH4(+)
- HemD, Uroporphyrinogen-III synthase (COG1587; EC 4.2.1.75): RAM_RS02460 (WP_013222417.1, 510 aa), RAM_RS05675 (WP_013223031.1, 367 aa), RAM_RS05700 (WP_013223036.1, 269 aa)
  hydroxymethylbilane = uroporphyrinogen III + H2O
- HemE, Uroporphyrinogen-III decarboxylase (COG0407; EC 4.1.1.37): RAM_RS13320 (WP_013224512.1, 356 aa)
  uroporphyrinogen III + 4 H(+) = coproporphyrinogen III + 4 CO2
- HemF, Coproporphyrinogen III oxidase, oxygen-dependent (COG0408; EC 1.3.3.3): RAM_RS14050 (WP_013224656.1, 277 aa)
  coproporphyrinogen III + O2 + 2 H(+) = protoporphyrinogen IX + 2 CO2 + 2 H2O
- HemN, Coproporphyrinogen III oxidase, SAM-dependent (COG0635; EC 1.3.98.3): RAM_RS25620 (WP_013226932.1, 477 aa), RAM_RS33455 (WP_034285807.1, 405 aa)
  coproporphyrinogen III + 2 S-adenosyl-L-methionine = protoporphyrinogen IX + 2 5'-deoxyadenosine + 2 L-methionine + 2 CO2
- FldA, Protoporphyrinogen IX dehydrogenase (menaquionone) (COG0716; EC 1.3.5.3): RAM_RS27560 (WP_013227306.1, 173 aa), RAM_RS28975 (WP_014467338.1, 211 aa)
  protoporphyrinogen IX + 3 a quinone = protoporphyrin IX + 3 a quinol
- HemY, Protoporphyrinogen IX oxidase (COG1232; EC 1.3.3.4): RAM_RS13325 (WP_013224513.1, 466 aa), RAM_RS37300 (WP_013229161.1, 436 aa)
  protoporphyrinogen IX + 3 O2 = protoporphyrin IX + 3 H2O2
- HemH, Protoheme ferro-lyase (ferrochelatase) (COG0276; EC 4.99.1.1): RAM_RS24760 (WP_013226767.1, 347 aa)
- CysG2, Siroheme synthase (precorrin-2 oxidase/ferrochelatase domain) (COG1648; EC 1.3.1.76): RAM_RS25075 (WP_013226827.1, 406 aa)
  precorrin-2 + NAD(+) = sirohydrochlorin + NADH + 2 H(+)
Not found in this genome: HemJ (COG1981)
